AMP biosynthesis via de novo pathway in Terasakiella magnetica

Class: Purine metabolism. Proteins placed by automatic annotation (unreviewed entries).

Sub-pathway: AMP from IMP
Step 1 of 2: adenylosuccinate synthase (EC 6.3.4.4). Genes: purA (MTBPR1_80079, A0A1C3RL81)
  IMP + L-aspartate + GTP = N(6)-(1,2-dicarboxyethyl)-AMP + GDP + phosphate + 2 H(+) [RHEA:15753]
Step 2 of 2: adenylosuccinate lyase (EC 4.3.2.2). Genes: purB (MTBPR1_50192, A0A1C3RJJ2)
  N(6)-(1,2-dicarboxyethyl)-AMP = fumarate + AMP [RHEA:16853]
  (2S)-2-[5-amino-1-(5-phospho-beta-D-ribosyl)imidazole-4-carboxamido]succinate = 5-amino-1-(5-phospho-beta-D-ribosyl)imidazole-4-carboxamide + fumarate [RHEA:23920]
